Folate biosynthesis in Miniphocaeibacter halophilus AMB 01

Genome GCF_016458825.1 (Tissierellia); 7 of 9 orthologous groups present.

- FolE2, GTP cyclohydrolase II (COG1469; EC 3.5.4.16): JFY71_RS07890 (WP_243660265.1, 257 aa)
- NIF3, GTP cyclohydrolase II (COG0327; EC 3.5.4.16): JFY71_RS09790 (WP_243660607.1, 259 aa)
- PhoA, Alkaline phosphatase (COG1785; EC 3.1.3.1): JFY71_RS00530 (WP_243661098.1, 541 aa)
- FolK, 7,8-dihydro-6-hydroxymethylpterin-pyrophosphokinase (COG0801; EC 2.7.6.3): JFY71_RS07900 (WP_243660267.1, 151 aa)
- FolP, Dihydropteroate synthase (COG0294; EC 2.5.1.15): JFY71_RS07895 (WP_243660266.1, 279 aa)
- FolC, Folylpolyglutamate synthase/Dihydrofolate synthase (COG0285; EC 6.3.2.12;EC 6.3.2.17): JFY71_RS07880 (WP_243660263.1, 492 aa), JFY71_RS11065 (WP_243660839.1, 425 aa), JFY71_RS11660 (WP_243660949.1, 417 aa)
- FolA, Dihydrofolate reductase (COG0262; EC 1.5.1.3): JFY71_RS03015 (WP_243661569.1, 166 aa), JFY71_RS03035 (WP_243661573.1, 166 aa), JFY71_RS03185 (WP_243661602.1, 170 aa)
Not found in this genome: FolE (COG0302), FolB (COG1539)
